Polypeptide chain elongation in Steroidobacter denitrificans

Class: Protein biosynthesis. Proteins placed by automatic annotation (unreviewed entries).

Other members. Genes: efp (ACG33_10410, A0A127FAQ0)
